Organism: Paramecium tetraurelia. Proteins placed by automatic annotation (unreviewed entries).

Other members. Genes: GSPATT00018275001 (A0DLZ0), GSPATT00018949001 (A0DNY6)

Pathway: protein neddylation (protein modification) in Paramecium tetraurelia.
